Path2Models BMID000000141971: Pentose phosphate pathway
Organism: Clostridium ljungdahlii (strain ATCC 55383 / DSM 13528 / PETC)
26 reactions and 45 genes.
The model assigns no subsystems; reactions are grouped by the KEGG pathway of their KEGG reaction, so a group may be only a fragment of its pathway. Arrows are two-way because the pipeline did not curate directions.

1. D-fructose-1,6-bisphosphate D-glyceraldehyde-3-phosphate-lyase (glycerone-phosphate-forming), EC 4.1.2.13
   D-fructofuranose 1,6-bisphosphate(4-) <-> D-glyceraldehyde 3-phosphate + glycerone phosphate  (intracellular)
   Genes: CLJU_c00660 or CLJU_c02810 or MetaCyc_GHMO_66_MONOMER or MetaCyc_GHMO_281_MONOMER

2. 2-dehydro-3-deoxy-D-gluconate-6-phosphate D-glyceraldehyde-3-phosphate-lyase, EC 4.1.2.-, 4.1.2.14
   pyruvate + D-glyceraldehyde 3-phosphate <-> 2-dehydro-3-deoxy-6-phosphonato-D-gluconate(3-)  (intracellular)
   Genes: CLJU_c11630 or CLJU_c13610 or MetaCyc_GHMO_1163_MONOMER

3. 6-Phospho-D-gluconate hydro-lyase(2-dehydro-3-deoxy-6-phospho-D-gluconate-forming), EC 4.2.1.12
   H2O + 2-dehydro-3-deoxy-6-phosphonato-D-gluconate(3-) <-> 6-phosphonatooxy-D-gluconate  (intracellular)
   Genes: MetaCyc_GHMO_2040_MONOMER

4. 6-phospho-D-gluconate:NADP+ 2-oxidoreductase (decarboxylating), EC 1.1.1.-, 1.1.1.44
   CO(2) + D-ribulose 5-phosphate(2-) + NADPH <-> 6-phosphonatooxy-D-gluconate + NADP(+)  (intracellular)
   Genes: CLJU_c11590 or MetaCyc_GHMO_1159_MONOMER

5. ATP:D-Gluconate 6-phosphotransferase, EC 2.7.1.12
   H(+) + 6-phosphonatooxy-D-gluconate + ADP <-> ATP + D-gluconate  (intracellular)
   Genes: CLJU_c11610 or MetaCyc_GHMO_1161_MONOMER

6. D-Glucono-1,5-lactone lactonohydrolase, EC 3.1.1.17
   H2O + D-glucono-1,5-lactone <-> H(+) + D-gluconate  (intracellular)

7. 6-Phospho-D-glucono-1,5-lactone lactonohydrolase, EC 3.1.1.31
   H2O + 6-O-phosphono-D-glucono-1,5-lactone <-> H(+) + 6-phosphonatooxy-D-gluconate  (intracellular)

8. D-glyceraldehyde 3-phosphate:NADP+ oxidoreductase, EC 1.2.1.9
   H2O + NADP(+) + D-glyceraldehyde 3-phosphate <-> 2 H(+) + 3-phospho-D-glycerate + NADPH  (intracellular)
   Genes: CLJU_c20210 or MetaCyc_GHMO_1340_MONOMER

9. D-glucose-6-phosphate:NADP+ 1-oxidoreductase, EC 1.1.1.49
   H(+) + 6-O-phosphono-D-glucono-1,5-lactone + NADPH <-> NADP(+) + beta-D-glucose 6-phosphate(2-)  (intracellular)

10. alpha-D-Glucose 6-phosphate ketol-isomerase, EC 5.1.3.15, 5.3.1.9
   alpha-D-glucose 6-phosphate(2-) <-> beta-D-glucose 6-phosphate(2-)  (intracellular)
   Genes: CLJU_c37130

11. 2-deoxy-D-ribose-5-phosphate acetaldehyde-lyase (D-glyceraldehyde-3-phosphate-forming), EC 4.1.2.4
   D-glyceraldehyde 3-phosphate + acetaldehyde <-> 2-deoxy-D-ribofuranose 5-phosphate(2-)  (intracellular)
   Genes: CLJU_c18130 or MetaCyc_GHMO_1813_MONOMER

12. 2-deoxy-D-ribose 1-phosphate 1,5-phosphomutase, EC 5.4.2.7
   2-deoxy-alpha-D-ribose 1-phosphate(2-) <-> 2-deoxy-D-ribofuranose 5-phosphate(2-)  (intracellular)
   Genes: CLJU_c18150 or MetaCyc_GHMO_1815_MONOMER

13. Sedoheptulose-7-phosphate:D-glyceraldehyde-3-phosphate glycolaldehyde transferase, EC 2.2.1.1
   sedoheptulose 7-phosphate(2-) + D-glyceraldehyde 3-phosphate <-> D-xylulose 5-phosphate(2-) + D-ribose 5-phosphate  (intracellular)
   Genes: CLJU_c03050 or CLJU_c03060 or CLJU_c25830 or MetaCyc_GHMO_305_MONOMER or MetaCyc_GHMO_306_MONOMER or MetaCyc_GHMO_2581_MONOMER or MetaCyc_GHMO_2582_MONOMER

14. ATP:D-ribose-5-phosphate diphosphotransferase, EC 2.7.6.1
   H(+) + AMP + 5-phosphoribosyl diphosphate <-> ATP + D-ribose 5-phosphate  (intracellular)
   Genes: CLJU_c41770 or MetaCyc_GHMO_4176_MONOMER

15. D-Ribose 1,5-phosphomutase, EC 5.4.2.2, 5.4.2.7
   alpha-D-ribose 1-phosphate(2-) <-> D-ribose 5-phosphate  (intracellular)
   Genes: CLJU_c18150 or CLJU_c34210 or MetaCyc_GHMO_1815_MONOMER

16. D-ribose-5-phosphate aldose-ketose-isomerase, EC 5.3.1.20, 5.3.1.6
   D-ribulose 5-phosphate(2-) <-> D-ribose 5-phosphate  (intracellular)
   Genes: CLJU_c02310 or MetaCyc_GHMO_219_MONOMER or MetaCyc_GHMO_231_MONOMER

17. D-Ribulose-5-phosphate 3-epimerase, EC 5.1.3.1
   D-xylulose 5-phosphate(2-) <-> D-ribulose 5-phosphate(2-)  (intracellular)
   Genes: CLJU_c12640 or MetaCyc_GHMO_1264_MONOMER

18. D-Fructose 6-phosphate:D-glyceraldehyde-3-phosphate glycolaldehyde transferase, EC 2.2.1.1
   D-xylulose 5-phosphate(2-) + D-erythrose 4-phosphate(2-) <-> D-glyceraldehyde 3-phosphate + beta-D-fructofuranose 6-phosphate(2-)  (intracellular)
   Genes: CLJU_c03050 or CLJU_c03060 or CLJU_c25830 or MetaCyc_GHMO_305_MONOMER or MetaCyc_GHMO_306_MONOMER or MetaCyc_GHMO_2581_MONOMER or MetaCyc_GHMO_2582_MONOMER

19. sedoheptulose-7-phosphate:D-glyceraldehyde-3-phosphate glyceronetransferase, EC 2.2.1.2
   D-erythrose 4-phosphate(2-) + beta-D-fructofuranose 6-phosphate(2-) <-> sedoheptulose 7-phosphate(2-) + D-glyceraldehyde 3-phosphate  (intracellular)
   Genes: CLJU_c39640 or MetaCyc_GHMO_2595_MONOMER or MetaCyc_GHMO_3963_MONOMER

20. D-Xylulose 5-phosphate D-glyceraldehyde-3-phosphate-lyase (adding phosphate; acetyl-phosphate-forming), EC 4.1.2.22, 4.1.2.9
   H2O + acetyl phosphate(2-) + D-glyceraldehyde 3-phosphate <-> D-xylulose 5-phosphate(2-) + phosphate  (intracellular)

21. ATP:D-fructose-6-phosphate 1-phosphotransferase, EC 2.7.1.11
   H(+) + D-fructofuranose 1,6-bisphosphate(4-) + ADP <-> ATP + beta-D-fructofuranose 6-phosphate(2-)  (intracellular)
   Genes: CLJU_c03250 or CLJU_c25790 or CLJU_c29050 or MetaCyc_GHMO_325_MONOMER or MetaCyc_GHMO_2578_MONOMER

22. D-Fructose-1,6-bisphosphate 1-phosphohydrolase, EC 3.1.3.11
   H2O + D-fructofuranose 1,6-bisphosphate(4-) <-> beta-D-fructofuranose 6-phosphate(2-) + phosphate  (intracellular)
   Genes: CLJU_c29050 or CLJU_c03250 or CLJU_c25790 or MetaCyc_GHMO_2904_MONOMER

23. alpha-D-Glucose 6-phosphate ketol-isomerase, EC 5.3.1.9
   beta-D-fructofuranose 6-phosphate(2-) <-> alpha-D-glucose 6-phosphate(2-)  (intracellular)
   Genes: CLJU_c37130 or MetaCyc_GHMO_3712_MONOMER

24. ADP:D-fructose-6-phosphate 1-phosphotransferase, EC 2.7.1.146
   H(+) + AMP + D-fructofuranose 1,6-bisphosphate(4-) <-> ADP + beta-D-fructofuranose 6-phosphate(2-)  (intracellular)
   Genes: CLJU_c03250 or CLJU_c25790 or CLJU_c29050

25. ATP:(R)-glycerate 2-phosphotransferase, EC 2.7.1.165, 2.7.1.31
   H(+) + 2-phospho-D-glycerate + ADP <-> D-glycerate + ATP  (intracellular)
   Genes: MetaCyc_GHMO_2810_MONOMER

26. glyceraldehyde ferredoxin oxidoreductase, EC 1.2.7.5
   H(+) + reduced ferredoxin + D-glycerate <-> oxidized ferredoxin + H2O + D-glyceraldehyde  (intracellular)
   Genes: CLJU_c20210

Genes: CLJU_c00660, CLJU_c02810, MetaCyc_GHMO_66_MONOMER, MetaCyc_GHMO_281_MONOMER, CLJU_c03250, CLJU_c25790, CLJU_c29050, MetaCyc_GHMO_325_MONOMER, MetaCyc_GHMO_2578_MONOMER, MetaCyc_GHMO_2904_MONOMER, CLJU_c37130, MetaCyc_GHMO_3712_MONOMER, CLJU_c11630, CLJU_c13610, MetaCyc_GHMO_1163_MONOMER, CLJU_c18150, MetaCyc_GHMO_1815_MONOMER, CLJU_c18130, MetaCyc_GHMO_1813_MONOMER, CLJU_c41770, MetaCyc_GHMO_4176_MONOMER, CLJU_c34210, CLJU_c03050, CLJU_c03060, CLJU_c25830, MetaCyc_GHMO_305_MONOMER, MetaCyc_GHMO_306_MONOMER, MetaCyc_GHMO_2581_MONOMER, MetaCyc_GHMO_2582_MONOMER, CLJU_c02310, MetaCyc_GHMO_219_MONOMER, MetaCyc_GHMO_231_MONOMER, CLJU_c12640, MetaCyc_GHMO_1264_MONOMER, CLJU_c11590, MetaCyc_GHMO_1159_MONOMER, CLJU_c11610, MetaCyc_GHMO_1161_MONOMER, CLJU_c39640, MetaCyc_GHMO_2595_MONOMER, MetaCyc_GHMO_3963_MONOMER, CLJU_c20210, MetaCyc_GHMO_1340_MONOMER, MetaCyc_GHMO_2810_MONOMER, MetaCyc_GHMO_2040_MONOMER